Organism: Petunia axillaris
Source: MapMan bin assignment (PLAZA 5.0)

Genes assigned to this bin (1):
- Peaxi162Scf00128g00729

MapMan bin: Photosynthesis > photophosphorylation > photosystem II > repair and reassembly cycle > assembly factor (HHL1)
Identifier: 1.1.1.4.6
Parent bin: Photosynthesis > photophosphorylation > photosystem II > repair and reassembly cycle
